beta-Alanine metabolism in Bacteroides cutis (metagenomic species pangenome msp_0363)
Subsystem of Gut microbiome atlas model msp_0363, a genome-scale metabolic model of Bacteroides cutis (metagenomic species pangenome msp_0363). It holds 4 reactions.
The model file names no subsystems; reactions are grouped by the subsystem or pathway that their identifiers have in BiGG, VMH, KEGG or MetaCyc, so a group may be only a fragment of its pathway.

reaction | equation | compartment | EC | gene rule | PMID
rxn00346: L-Aspartate 1-carboxy-lyase | L-Aspartate + H+ -> CO2 + beta-Alanine | cytosol | 4.1.1.11, 4.1.1.15 | - | -
rxn01791: (R)-Pantoate:beta-alanine ligase (AMP-forming) | ATP + beta-Alanine + Pantoate -> PPi + AMP + PAN | cytosol | 6.3.2.1 | - | -
rxn02181: 3-Hydroxypropionyl-CoA hydro-lyase | 3-Hydroxypropanoyl-CoA <-> H2O + Acrylyl-CoA | cytosol | 4.2.1.17 | - | -
rxn00673: Propanoyl-CoA:(acceptor) 2,3-oxidoreductase | Acrylyl-CoA + FADH2 -> FAD + Propionyl-CoA | cytosol | 1.3.99.3 | - | -